Cellular respiration > oxidative phosphorylation > cytochrome c
Arabidopsis thaliana, MapMan bin assignment (Mercator4 X4, Ensembl Plants 39)

Identifier: 2.4.4
Parent bin: Cellular respiration > oxidative phosphorylation
Child terms with annotated genes: Cellular respiration > oxidative phosphorylation > cytochrome c > cytochrome c protein (2); Cellular respiration > oxidative phosphorylation > cytochrome c > CCM cytochrome c maturation system (system I) (10)

Cellular respiration > oxidative phosphorylation > cytochrome c > cytochrome c protein (2):
- CYTC-1 (CYTOCHROME C-1)
- CYTC-2 (cytochrome c-2)

Cellular respiration > oxidative phosphorylation > cytochrome c > CCM cytochrome c maturation system (system I) (10):
- ATMG00960
- YP_009243653
- CCMH (cytochrome c biogenesis protein family)
- YP_009243670
- AT2G07768 (Cytochrome C assembly protein)
- ABCI4 (Cytochrome C assembly protein)
- YP_009243677
- ABCI5 (Cytochrome C assembly protein)
- G1 (transmembrane protein G1P-related 1)
- ABCI1 (non-intrinsic ABC protein 10)
